Pathway: alpha-Linolenic acid metabolism - Lottia gigantea (owl limpet)
KEGG pathway lgi00592
Organism: Lottia gigantea (owl limpet) (Eukaryotes > Animals > other Protostomes > Mollusks)
Genes are placed on KEGG's reference pathway by orthology. The organism may not use every step.
Class: Metabolism > Lipid metabolism

Reactions:
- OPC8-CoA => trans-2-Enoyl-OPC8-CoA. OPC8-CoA + FAD <=> trans-2-Enoyl-OPC8-CoA + FADH2 (R07888, EC 1.3.3.6). Catalysed by acyl-CoA oxidase: LOTGIDRAFT_105863, LOTGIDRAFT_127454, LOTGIDRAFT_159357, LOTGIDRAFT_212832.
- 3-Oxo-OPC8-CoA => OPC6-CoA. OPC6-CoA + Acetyl-CoA <=> CoA + 3-Oxo-OPC8-CoA (R07891, EC 2.3.1.16). Catalysed by acetyl-CoA acyltransferase 1: LOTGIDRAFT_134529.
- OPC6-CoA => trans-2-Enoyl-OPC6-CoA. OPC6-CoA + FAD <=> trans-2-Enoyl-OPC6-CoA + FADH2 (R07892, EC 1.3.3.6). Catalysed by acyl-CoA oxidase: LOTGIDRAFT_105863, LOTGIDRAFT_127454, LOTGIDRAFT_159357, LOTGIDRAFT_212832.
- 3-Oxo-OPC6-CoA => OPC4-CoA. OPC4-CoA + Acetyl-CoA <=> CoA + 3-Oxo-OPC6-CoA (R07895, EC 2.3.1.16). Catalysed by acetyl-CoA acyltransferase 1: LOTGIDRAFT_134529.
- OPC4-CoA => trans-2-Enoyl-OPC4-CoA. OPC4-CoA + FAD <=> trans-2-Enoyl-OPC4-CoA + FADH2 (R07896, EC 1.3.3.6). Catalysed by acyl-CoA oxidase: LOTGIDRAFT_105863, LOTGIDRAFT_127454, LOTGIDRAFT_159357, LOTGIDRAFT_212832.
- 3-Oxo-OPC4-CoA => (+)-7-Isojasmonic acid CoA. (+)-7-Isojasmonic acid CoA + Acetyl-CoA <=> CoA + 3-Oxo-OPC4-CoA (R07899, EC 2.3.1.16). Catalysed by acetyl-CoA acyltransferase 1: LOTGIDRAFT_134529.
- (9Z,12Z,15Z)-Octadecatrienoic acid => Stearidonic acid. (9Z,12Z,15Z)-Octadecatrienoic acid + Reduced acceptor + Oxygen <=> Stearidonic acid + Acceptor + 2 H2O (R07861, EC 1.14.19.-). Catalysed by acyl-CoA 6-desaturase (Delta-6 desaturase): LOTGIDRAFT_113523, LOTGIDRAFT_143229, LOTGIDRAFT_198790.
- Phosphatidylcholine => (9Z,12Z,15Z)-Octadecatrienoic acid. Phosphatidylcholine + H2O <=> 1-Acyl-sn-glycero-3-phosphocholine + (9Z,12Z,15Z)-Octadecatrienoic acid (R07859, EC 3.1.1.4). Catalysed by secretory phospholipase A2: LOTGIDRAFT_135845, LOTGIDRAFT_222658, LOTGIDRAFT_54531; phospholipase B1, membrane-associated: LOTGIDRAFT_111188; cytosolic phospholipase A2: LOTGIDRAFT_52500; HRAS-like suppressor 3: LOTGIDRAFT_162789.
- Phosphatidylcholine => (9Z,12Z,15Z)-Octadecatrienoic acid. Phosphatidylcholine + H2O <=> 2-Acyl-sn-glycero-3-phosphocholine + (9Z,12Z,15Z)-Octadecatrienoic acid (R07860, EC 3.1.1.32). Catalysed by HRAS-like suppressor 3: LOTGIDRAFT_162789.
